Transport, extracellular in Desulfuromonas thiophila DSM 8987
Subsystem of EMBL GEMs Desulfuromonas thiophila DSM 8987, a genome-scale metabolic model of Desulfuromonas thiophila DSM 8987. It holds 26 reactions and 16 genes.
The model file names no subsystems; reactions are grouped by the subsystem or pathway that their identifiers have in BiGG, VMH, KEGG or MetaCyc, so a group may be only a fragment of its pathway.

1. Acetaldehyde reversible transport
   Acetaldehyde [extracellular space] <-> Acetaldehyde [cytosol]
   Genes: none (spontaneous)

2. Adenine transport in via proton symport
   Adenine [extracellular space] + H+ [extracellular space] -> Adenine [cytosol] + H+ [cytosol]
   Genes: WP_092076336.1

3. L alanine reversible transport via proton symport
   L-Alanine [extracellular space] + H+ [extracellular space] <-> L-Alanine [cytosol] + H+ [cytosol]
   Genes: WP_092076985.1

4. Alanine-Sodium symporter
   L-Alanine [extracellular space] + Sodium [extracellular space] -> L-Alanine [cytosol] + Sodium [cytosol]
   Genes: WP_092076985.1

5. Choline transport via proton symport
   Choline [extracellular space] + H+ [extracellular space] <-> Choline [cytosol] + H+ [cytosol]

6. CO2 transporter via diffusion
   CO2 [extracellular space] <-> CO2 [cytosol]
   Genes: none (spontaneous)

7. Deoxyadenosine transport in via proton symport
   Deoxyadenosine [extracellular space] + H+ [extracellular space] -> Deoxyadenosine [cytosol] + H+ [cytosol]
   Genes: WP_092078270.1

8. M-diaminopimelic acid ABC transport
   ATP [cytosol] + H2O [cytosol] + Meso-2,6-Diaminoheptanedioate [extracellular space] -> Meso-2,6-Diaminoheptanedioate [cytosol] + ADP [cytosol] + H+ [cytosol] + Phosphate [cytosol]

9. Deoxycytidine transport in via proton symport
   Deoxycytidine [extracellular space] + H+ [extracellular space] -> Deoxycytidine [cytosol] + H+ [cytosol]
   Genes: WP_092078270.1

10. Deoxyuridine transport in via proton symport
   Deoxyuridine [extracellular space] + H+ [extracellular space] -> Deoxyuridine [cytosol] + H+ [cytosol]
   Genes: WP_092078270.1

11. Ethanolamine transport via diffusion  extracellular
   Ethanolamine [extracellular space] <-> Ethanolamine [cytosol]

12. Glycine reversible transport via proton symport
   Glycine [extracellular space] + H+ [extracellular space] <-> Glycine [cytosol] + H+ [cytosol]
   Genes: WP_092076985.1

13. Guanine reversible transport via proton symport
   Guanine [extracellular space] + H+ [extracellular space] -> Guanine [cytosol] + H+ [cytosol]
   Genes: WP_092076336.1 or WP_092077746.1

14. H2O transport via diffusion
   H2O [extracellular space] <-> H2O [cytosol]
   Genes: none (spontaneous)

15. H2St
   Hydrogen sulfide [extracellular space] <-> Hydrogen sulfide [cytosol]
   Genes: none (spontaneous)

16. Hypoxanthine reversible transport via proton symport
   H+ [extracellular space] + Hypoxanthine [extracellular space] -> H+ [cytosol] + Hypoxanthine [cytosol]
   Genes: WP_092077746.1

17. Potassium reversible transport  via proton symport
   H+ [extracellular space] + Potassium [extracellular space] -> H+ [cytosol] + Potassium [cytosol]
   Genes: WP_092076504.1 or WP_092077450.1 or WP_092078662.1

18. Sodium proton antiporter  HNA is 11
   Sodium [cytosol] + H+ [extracellular space] -> H+ [cytosol] + Sodium [extracellular space]
   Genes: WP_092076686.1 or WP_092076688.1 or WP_092076690.1 or WP_092079482.1

19. Ammonia reversible transport
   Ammonium [extracellular space] <-> Ammonium [cytosol]
   Genes: WP_092078430.1 or WP_092078904.1 (can also be spontaneous)

20. O2 transport  diffusion
   O2 [extracellular space] <-> O2 [cytosol]
   Genes: none (spontaneous)

21. Pantothenate reversible transport via proton symport
   H+ [extracellular space] + (R)-Pantothenate [extracellular space] <-> H+ [cytosol] + (R)-Pantothenate [cytosol]
   Genes: WP_092076952.1

22. L proline reversible transport via proton symport
   H+ [extracellular space] + L-Proline [extracellular space] <-> H+ [cytosol] + L-Proline [cytosol]
   Genes: WP_092079138.1

23. Putrescine/ornithine antiporter
   Ornithine [cytosol] + Putrescine [extracellular space] <-> Putrescine [cytosol] + Ornithine [extracellular space]
   Genes: WP_092075281.1

24. Spermidine transport out via proton antiport
   Spermidine [cytosol] + H+ [extracellular space] -> H+ [cytosol] + Spermidine [extracellular space]

25. Urea transport via facilitate diffusion
   Urea [extracellular space] <-> Urea [cytosol]

26. Uridine transport in via proton symport
   H+ [extracellular space] + Uridine [extracellular space] -> H+ [cytosol] + Uridine [cytosol]
   Genes: WP_092078270.1

Genes: WP_092076336.1, WP_092076985.1, WP_092078270.1, WP_092077746.1, WP_092076504.1, WP_092077450.1, WP_092078662.1, WP_092076686.1, WP_092076688.1, WP_092076690.1, WP_092079482.1, WP_092078430.1, WP_092078904.1, WP_092076952.1, WP_092079138.1, WP_092075281.1